Chlorocyclohexane and chlorobenzene degradation - Azoarcus olearius BH72
KEGG pathway azo00361
Organism: Azoarcus olearius BH72 (Prokaryotes > Bacteria > Betaproteobacteria > Azoarcus)
Projected from a reference pathway through KEGG orthologs, so not all of it need apply to this organism.
Class: Metabolism > Xenobiotics biodegradation and metabolism

[Benzene degradation, benzene => catechol (module M00548, complete in this genome)]
(1) Benzene => Phenol. Benzene + Oxygen + NADH + H+ <=> Phenol + NAD+ + H2O (R10042, EC 1.14.13.244). Catalysed by phenol/toluene 2-monooxygenase (NADH) P3/A3: lapN (azo1848), poxD (azo2441); phenol/toluene 2-monooxygenase (NADH) P1/A1: lapL (azo1846), poxB (azo2443); phenol/toluene 2-monooxygenase (NADH) P2/A2: lapM (azo1847), poxC (azo2442); phenol/toluene 2-monooxygenase (NADH) P4/A4: lapO (azo1849), poxE (azo2440); phenol/toluene 2-monooxygenase (NADH) P5/A5: lapP (azo1850), poxF (azo2439); phenol/toluene 2-monooxygenase (NADH) P0/A0: lapK (azo1845), poxA (azo2444).
(2) Phenol => Catechol. Phenol + Oxygen + NADH + H+ <=> Catechol + NAD+ + H2O (R10043, EC 1.14.13.244). Catalysed by phenol/toluene 2-monooxygenase (NADH) P3/A3: lapN, poxD; phenol/toluene 2-monooxygenase (NADH) P1/A1: lapL, poxB; phenol/toluene 2-monooxygenase (NADH) P2/A2: lapM, poxC; phenol/toluene 2-monooxygenase (NADH) P4/A4: lapO, poxE; phenol/toluene 2-monooxygenase (NADH) P5/A5: lapP, poxF; phenol/toluene 2-monooxygenase (NADH) P0/A0: lapK, poxA.

[Further reactions]
2,5-Dichloro-carboxymethylenebut-2-en-4-olide => 2,5-Dichloro-4-oxohex-2-enedioate. 2,5-Dichloro-carboxymethylenebut-2-en-4-olide + H2O <=> 2,5-Dichloro-4-oxohex-2-enedioate (R06835, EC 3.1.1.45). Catalysed by carboxymethylenebutenolidase: dlhH (azo2647).
Chloroacetic acid => Glycolate. Chloroacetic acid + H2O <=> Glycolate + Hydrochloric acid (R05287, EC 3.8.1.2, 3.8.1.3). Catalysed by 2-haloacid dehalogenase: hadL (azo0216); haloacetate dehalogenase: dehH (azo0046).
cis-2-Chloro-4-carboxymethylenebut-2-en-1,4-olide => 2-Chloromaleylacetate. cis-2-Chloro-4-carboxymethylenebut-2-en-1,4-olide + H2O <=> 2-Chloromaleylacetate (R05511, EC 3.1.1.45). Catalysed by carboxymethylenebutenolidase: dlhH.
trans-4-Carboxymethylenebut-2-en-4-olide => 2-Maleylacetate. trans-4-Carboxymethylenebut-2-en-4-olide + H2O <=> 2-Maleylacetate (R06838, EC 3.1.1.45). Catalysed by carboxymethylenebutenolidase: dlhH.
cis-4-Carboxymethylenebut-2-en-4-olide => 2-Maleylacetate. cis-4-Carboxymethylenebut-2-en-4-olide + H2O <=> 2-Maleylacetate (R03893, EC 3.1.1.45). Catalysed by carboxymethylenebutenolidase: dlhH.
Protoanemonin => cis-Acetylacrylate. Protoanemonin + H2O <=> cis-Acetylacrylate (R05510, EC 3.1.1.45). Catalysed by carboxymethylenebutenolidase: dlhH.
4-Chlorocatechol => 5-Chloro-2-hydroxymuconic semialdehyde. 4-Chlorocatechol + Oxygen <=> 5-Chloro-2-hydroxymuconic semialdehyde (R05406, EC 1.13.11.2). Catalysed by catechol 2,3-dioxygenase: lapB1 (azo1844), xylE (azo1858), lapB2 (azo2438).
2,3,5-Trichlorodienelactone => 2,3,5-Trichloromaleylacetate. 2,3,5-Trichlorodienelactone + H2O <=> 2,3,5-Trichloromaleylacetate (R09136, EC 3.1.1.45). Catalysed by carboxymethylenebutenolidase: dlhH.

[Modules complete in this genome]
Benzene degradation, benzene => catechol (M00548)
